XMP biosynthesis via de novo pathway in Pseudomonas syringae pv. syringae B728a

Class: Purine metabolism. Proteins placed by automatic annotation (unreviewed entries).

Sub-pathway: XMP from IMP
Step 1 of 1: IMP dehydrogenase (EC 1.1.1.205). Genes: guaB (Psyr_1261, Q4ZX10)
  IMP + NAD(+) + H2O = XMP + NADH + H(+) [RHEA:11708]
